Prubens (Penicillium-GEMs): L-lysine biosynthesis IV
Organism: Penicillium rubens
7 reactions and 7 genes.
The model file names no subsystems; reactions are grouped by the subsystem or pathway that their identifiers have in BiGG, VMH, KEGG or MetaCyc, so a group may be only a fragment of its pathway.

1. no name ENZRXN-15959 (HOMOACONITATE-HYDRATASE-RXN)
   H2O + cis-homoaconitate → (1R,2S)-homoisocitrate  (CCO-CYTOSOL)
   Genes: PCH_Pc16g06870

2. no name ENZRXN-7009 (RXN-7970)
   NAD+ + (1R,2S)-homoisocitrate → CO2 + 2-oxoadipate + NADH  (CCO-CYTOSOL)
   Genes: lysB

3. no name ENZRXN-12878 (2-AMINOADIPATE-AMINOTRANSFERASE-RXN)
   L-2-aminoadipate + 2-oxoglutarate ⇌ 2-oxoadipate + L-glutamate  (CCO-CYTOSOL)
   Genes: N7525_001369

4. no name ENZRXN3O-368 (RXN3O-127)
   NADPH + H+ + L-glutamate + (S)-2-amino-6-oxohexanoate → H2O + NADP+ + L-saccharopine  (CCO-CYTOSOL)
   Genes: lys9

5. no name ENZRXN3O-1235 (1.5.1.7-RXN)
   L-saccharopine + NAD+ + H2O → 2-oxoglutarate + L-lysine + H+ + NADH  (CCO-CYTOSOL)
   Genes: PCH_Pc18g01240

6. no name ENZRXN-582 (HOMOCITRATE-SYNTHASE-RXN)
   acetyl-CoA + 2-oxoglutarate + H2O → CoA + (2R)-homocitrate + H+  (CCO-CYTOSOL)
   Genes: PCH_Pc22g13190

7. no name ENZRXN3O-321 (RXN3O-1983)
   (2R)-homocitrate → H2O + cis-homoaconitate  (CCO-CYTOSOL)
   Genes: PCH_Pc20g13350